# Bacterial secretion system - Pseudomonas koreensis
KEGG pathway pkr03070
Organism: Pseudomonas koreensis (Prokaryotes > Bacteria > other Gammaproteobacteria > Pseudomonas)
Derived from the reference map by orthology, which does not show that the pathway is active here.
Class: Environmental Information Processing > Membrane transport

Genes
  AYO71_05210: channel protein TolC [K12340]
  AYO71_17870: type II secretion system protein GspD [K02453]
  AYO71_17915: general secretion pathway protein GspC [K02452]
  AYO71_17860: type II secretion system protein GspF [K02455]
  AYO71_17890: type II secretion system protein GspG [K02456]
  AYO71_17920: type II secretion system protein GspH [K02457]
  AYO71_17895: type II secretion system protein GspI [K02458]
  AYO71_17925: type II secretion system protein GspJ [K02459]
  AYO71_17885: HxcX atypical pseudopilin [K02460]
  AYO71_17880: type II secretion system protein GspL [K02461]
  AYO71_17875: general secretion pathway protein GspM [K02462]
  AYO71_01430: type II secretion system protein E [K02454; EC 7.4.2.8]
  AYO71_17865: type II secretion system protein GspE [K02454; EC 7.4.2.8]
  secD (AYO71_25025): preprotein translocase subunit SecD [K03072]
  AYO71_25020: preprotein translocase subunit SecF [K03074]
  AYO71_27320: preprotein translocase subunit SecE [K03073]
  AYO71_06665: preprotein translocase subunit SecG [K03075]
  secY (AYO71_27155): preprotein translocase subunit SecY [K03076]
  AYO71_25030: preprotein translocase subunit YajC [K03210]
  AYO71_02755: membrane protein insertase YidC [K03217]
  secA (AYO71_24090): preprotein translocase subunit SecA [K03070; EC 7.4.2.8]
  AYO71_01840: signal recognition particle-docking protein FtsY [K03110]
  AYO71_04465: preprotein translocase subunit SecB [K03071]
  AYO71_07840: signal recognition particle protein [K03106; EC 3.6.5.4]
  tatA (AYO71_04665): preprotein translocase subunit SecA [K03116]
  AYO71_04655: twin-arginine protein translocation system subunit TatC [K03118]
  AYO71_00625: type IV secretion protein Rhs [K11904]
  AYO71_00730: type IV secretion protein Rhs [K11904]
  AYO71_07995: type IV secretion protein Rhs [K11904]
  AYO71_05030: type IV secretion protein Rhs [K11904]
  AYO71_17475: type IV secretion protein Rhs [K11904]
  AYO71_19930: type IV secretion protein Rhs [K11904]
  AYO71_20370: type IV secretion protein Rhs [K11904]
  AYO71_05935: type VI secretion protein [K11904]
  AYO71_05905: type VI secretion protein [K11903]
  AYO71_08000: hypothetical protein [K11903]
  AYO71_00700: type VI secretion protein [K11906]
  AYO71_00715: type VI secretion protein VasK [K11891]
  AYO71_00710: hypothetical protein [K11892]
  AYO71_00680: ClpV1 family T6SS ATPase [K11907]
  AYO71_00720: protein phosphatase [K11915; EC 3.1.3.16]
